One subsystem of EMBL GEMs Geodermatophilus saharensis DSM 45423, a genome-scale metabolic model of Geodermatophilus saharensis DSM 45423: 22 reactions and 30 genes.
The model file names no subsystems; reactions are grouped by the subsystem or pathway that their identifiers have in BiGG, VMH, KEGG or MetaCyc, so a group may be only a fragment of its pathway.

1. Alcohol dehydrogenase (ethanol, NADP), EC 1.1.1.1, 1.1.1.184, 1.1.1.2
   Ethanol + Nicotinamide adenine dinucleotide phosphate <-> Acetaldehyde + H+ + Nicotinamide adenine dinucleotide phosphate - reduced  (cytosol)
   Genes: WP_089403886.1 or WP_089406268.1

2. Enolase, EC 4.2.1.11
   D-Glycerate 2-phosphate <-> H2O + Phosphoenolpyruvate  (cytosol)
   Genes: WP_089404445.1

3. Pyruvate kinase, EC 2.7.1.40
   ADP + H+ + Phosphoenolpyruvate -> ATP + Pyruvate  (cytosol)
   Genes: WP_089404919.1 or WP_089405513.1

4. L-lactate dehydrogenase, EC 1.1.1.27
   L-Lactate + Nicotinamide adenine dinucleotide <-> H+ + Nicotinamide adenine dinucleotide - reduced + Pyruvate  (cytosol)
   Genes: WP_089403484.1

5. Phosphoenolpyruvate synthase, EC 2.7.9.2
   ATP + H2O + Pyruvate -> AMP + 2 H+ + Phosphoenolpyruvate + Phosphate  (cytosol)
   Genes: WP_089403792.1

6. Fructose-bisphosphate aldolase, EC 4.1.2.13
   D-Fructose 1,6-bisphosphate <-> Dihydroxyacetone phosphate + Glyceraldehyde 3-phosphate  (cytosol)
   Genes: WP_089402700.1

7. Triose-phosphate isomerase, EC 5.3.1.1
   Dihydroxyacetone phosphate <-> Glyceraldehyde 3-phosphate  (cytosol)
   Genes: WP_089405747.1

8. Fructose 6-phosphate aldolase, EC 4.1.2
   D-Fructose 6-phosphate <-> Dihydroxyacetone + Glyceraldehyde 3-phosphate  (cytosol)

9. Glyceraldehyde-3-phosphate dehydrogenase, EC 1.2.1.59
   Glyceraldehyde 3-phosphate + Nicotinamide adenine dinucleotide + Phosphate <-> 3-Phospho-D-glyceroyl phosphate + H+ + Nicotinamide adenine dinucleotide - reduced  (cytosol)
   Genes: WP_089405668.1

10. Phosphoglycerate kinase, EC 2.7.2.3
   3-Phospho-D-glycerate + ATP <-> 3-Phospho-D-glyceroyl phosphate + ADP  (cytosol)
   Genes: WP_089405748.1

11. Fructose-bisphosphatase, EC 3.1.3.11
   D-Fructose 1,6-bisphosphate + H2O -> D-Fructose 6-phosphate + Phosphate  (cytosol)
   Genes: WP_089402339.1 or WP_089404748.1

12. Glucose 6 phosphate isomerase, EC 5.3.1.9
   Beta D glucose 6 phosphate <-> D-Fructose 6-phosphate  (cytosol)
   Genes: WP_089405661.1

13. Glucose-6-phosphate isomerase, EC 5.3.1.9
   D-Glucose 6-phosphate <-> D-Fructose 6-phosphate  (cytosol)
   Genes: WP_089405661.1

14. Glycine-cleavage complex, EC 1.8.1.4
   Nicotinamide adenine dinucleotide + Dihydrolipolprotein -> H+ + Nicotinamide adenine dinucleotide - reduced + Lipoylprotein  (cytosol)
   Genes: WP_089402202.1 and WP_089406139.1

15. Hexokinase (D-glucose:ATP), EC 2.7.1.2
   ATP + D-Glucose -> ADP + D-Glucose 6-phosphate + H+  (cytosol)
   Genes: WP_089402964.1 or WP_089403589.1 or WP_089403926.1 or WP_089404115.1

16. PEPCK re, EC 4.1.1.32
   GTP + Oxaloacetate -> CO2 + GDP + Phosphoenolpyruvate  (cytosol)
   Genes: WP_089402763.1

17. Phosphoglycerate mutase, EC 5.4.2.12
   D-Glycerate 2-phosphate <-> 3-Phospho-D-glycerate  (cytosol)
   Genes: WP_089402029.1 or WP_089403081.1 or WP_089405640.1

18. 1,4-alpha-glucan branching enzyme (glycogen -> bglycogen), EC 2.4.1.18
   Glycogen -> Branching glycogen  (cytosol)
   Genes: WP_089402433.1

19. Glycogen debranching enzyme (bglycogen -> glycogen), EC 2.4.1.18
   Branching glycogen -> Glycogen  (cytosol)
   Genes: WP_089402663.1 or WP_089405696.1

20. Glycogen phosphorylase
   Glycogen + Phosphate -> D-Glucose 1-phosphate  (cytosol)
   Genes: WP_089402433.1 or WP_089402436.1

21. Glucose-1-phosphate adenylyltransferase, EC 2.7.7.27
   ATP + D-Glucose 1-phosphate + H+ -> ADPglucose + Diphosphate  (cytosol)
   Genes: WP_089404618.1 or WP_089405963.1

22. Glycogen synthase (ADPGlc), EC 2.4.1.21
   ADPglucose -> ADP + Glycogen + H+  (cytosol)

Subsystem: Glycolysis / Gluconeogenesis